L-phenylalanine biosynthesis in Aeromicrobium phoceense

Class: Amino-acid biosynthesis. Proteins placed by automatic annotation (unreviewed entries).

Sub-pathway: phenylpyruvate from prephenate
Step 1 of 1: prephenate dehydratase (EC 4.2.1.51). Genes: H1W00_00835 (A0A838XJG5)
  prephenate + H(+) = 3-phenylpyruvate + CO2 + H2O [RHEA:21648]
